BGIOSGA030907 targets (part 2 of 4)
Oryza sativa Indica Group, PlantRegMap

Method: promoter scan with the factor's binding motif, no further support

Genes with the motif in their promoter, continued:
BGIOSGA030940, BGIOSGA003341, BGIOSGA007127, BGIOSGA028572, BGIOSGA017218, BGIOSGA016516, BGIOSGA008162, BGIOSGA028619, BGIOSGA004991, BGIOSGA021133, BGIOSGA013634, BGIOSGA001758, BGIOSGA006451, BGIOSGA023382, BGIOSGA007912, BGIOSGA006774, BGIOSGA023471, BGIOSGA007655, BGIOSGA016586, BGIOSGA002430, BGIOSGA030074, BGIOSGA012988, BGIOSGA009462, BGIOSGA009384, BGIOSGA034367,
BGIOSGA017771, BGIOSGA036172, BGIOSGA006522, BGIOSGA007533, BGIOSGA007553, BGIOSGA021654, BGIOSGA040646, BGIOSGA020769, BGIOSGA000005, BGIOSGA005634, BGIOSGA001977, BGIOSGA039175, BGIOSGA035302, BGIOSGA026958, BGIOSGA023003, BGIOSGA026882, BGIOSGA005714, BGIOSGA021402, BGIOSGA005338, BGIOSGA011361, BGIOSGA034354, BGIOSGA030830, BGIOSGA022161, BGIOSGA026624, BGIOSGA002713,
BGIOSGA005456, BGIOSGA029389, BGIOSGA029742, BGIOSGA008965, BGIOSGA004208, BGIOSGA022185, BGIOSGA022936, BGIOSGA015179, BGIOSGA019175, BGIOSGA019223, BGIOSGA012855, BGIOSGA033193, BGIOSGA038290, BGIOSGA037750, BGIOSGA026076, BGIOSGA035473, BGIOSGA029395, BGIOSGA035358, BGIOSGA036416, BGIOSGA009394, BGIOSGA036362, BGIOSGA013099, BGIOSGA017103, BGIOSGA001935, BGIOSGA011316,
BGIOSGA029293, BGIOSGA011336, BGIOSGA014933, BGIOSGA026149, BGIOSGA040111, BGIOSGA032284, BGIOSGA018110, BGIOSGA033661, BGIOSGA028428, BGIOSGA033746, BGIOSGA006827, BGIOSGA007543, BGIOSGA006252, BGIOSGA019382, BGIOSGA012084, BGIOSGA024861, BGIOSGA022572, BGIOSGA024291, BGIOSGA031742, BGIOSGA026455, BGIOSGA001396, BGIOSGA006531, BGIOSGA025410, BGIOSGA016962, BGIOSGA038156,
BGIOSGA026463, BGIOSGA009928, BGIOSGA037609, BGIOSGA013757, BGIOSGA023043, BGIOSGA003343, BGIOSGA034674, BGIOSGA020970, BGIOSGA001222, BGIOSGA003660, BGIOSGA009654, BGIOSGA028168, BGIOSGA025914, BGIOSGA015127, BGIOSGA012287, BGIOSGA016508, BGIOSGA009778, BGIOSGA006637, BGIOSGA024196, BGIOSGA017546, BGIOSGA024645, BGIOSGA031995, BGIOSGA016492, BGIOSGA027158, BGIOSGA026470,
BGIOSGA026696, BGIOSGA028846, BGIOSGA000471, BGIOSGA009489, BGIOSGA012294, BGIOSGA001076, BGIOSGA019447, BGIOSGA029110, BGIOSGA037130, BGIOSGA001922, BGIOSGA003021, BGIOSGA040482, BGIOSGA034281, BGIOSGA019744, BGIOSGA023115, BGIOSGA032657, BGIOSGA008894, BGIOSGA017172, BGIOSGA011819, BGIOSGA025556, BGIOSGA033276, BGIOSGA017630, BGIOSGA020382, BGIOSGA010353, BGIOSGA012586,
BGIOSGA009183, BGIOSGA002197, BGIOSGA028712, BGIOSGA021545, BGIOSGA034048, BGIOSGA028486, BGIOSGA002711, BGIOSGA016196, BGIOSGA014920, BGIOSGA039020, BGIOSGA036244, BGIOSGA004913, BGIOSGA038531, BGIOSGA019102, BGIOSGA008411, BGIOSGA009994, BGIOSGA003837, BGIOSGA036807, BGIOSGA007920, BGIOSGA036606, BGIOSGA021760, BGIOSGA005420, BGIOSGA021750, BGIOSGA020280, BGIOSGA023876,
BGIOSGA001898, BGIOSGA002912, BGIOSGA025995, BGIOSGA009380, BGIOSGA029853, BGIOSGA015730, BGIOSGA010256, BGIOSGA021901, BGIOSGA034988, BGIOSGA013352, BGIOSGA032597, BGIOSGA005021, BGIOSGA031589, BGIOSGA013733, BGIOSGA018284, BGIOSGA018783, BGIOSGA028455, BGIOSGA034053, BGIOSGA024720, BGIOSGA011934, BGIOSGA015841, BGIOSGA037812, BGIOSGA025907, BGIOSGA040331, BGIOSGA002925,
BGIOSGA025414, BGIOSGA015615, BGIOSGA013061, BGIOSGA009846, BGIOSGA003198, BGIOSGA001965, BGIOSGA003840, BGIOSGA017132, BGIOSGA032049, BGIOSGA012015, BGIOSGA025960, BGIOSGA023211, BGIOSGA030484, BGIOSGA006155, BGIOSGA027428, BGIOSGA031049, BGIOSGA021828, BGIOSGA029759, BGIOSGA016111, BGIOSGA013963, BGIOSGA011849, BGIOSGA006982, BGIOSGA035655, BGIOSGA024677, BGIOSGA024807,
BGIOSGA038602, BGIOSGA032275, BGIOSGA001573, BGIOSGA010878, BGIOSGA035436, BGIOSGA016856, BGIOSGA009808, BGIOSGA012782, BGIOSGA001891, BGIOSGA011894, BGIOSGA035016, BGIOSGA025295, BGIOSGA019371, BGIOSGA026508, BGIOSGA005352, BGIOSGA013835, BGIOSGA026675, BGIOSGA010654, BGIOSGA026161, BGIOSGA024375, BGIOSGA007552, BGIOSGA040620, BGIOSGA001054, BGIOSGA027328, BGIOSGA036358,
BGIOSGA001869, BGIOSGA026176, BGIOSGA029213, BGIOSGA027076, BGIOSGA004249, BGIOSGA007196, BGIOSGA031035, BGIOSGA022274, BGIOSGA034656, BGIOSGA033840, BGIOSGA004367, BGIOSGA007226, BGIOSGA034043, BGIOSGA021129, BGIOSGA024471, BGIOSGA006350, BGIOSGA040054, BGIOSGA023859, BGIOSGA010295, BGIOSGA022594, BGIOSGA004873, BGIOSGA021907, BGIOSGA018675, BGIOSGA022305, BGIOSGA037777,
BGIOSGA010144, BGIOSGA030358, BGIOSGA026178, BGIOSGA005249, BGIOSGA039006, BGIOSGA016286, BGIOSGA031492, BGIOSGA013742, BGIOSGA004231, BGIOSGA017684, BGIOSGA018977, BGIOSGA007268, BGIOSGA018682, BGIOSGA016561, BGIOSGA007312, BGIOSGA023265, BGIOSGA020417, BGIOSGA031534, BGIOSGA022770, BGIOSGA026385, BGIOSGA002881, BGIOSGA023425, BGIOSGA007592, BGIOSGA012770, BGIOSGA008987,
BGIOSGA001311, BGIOSGA000136, BGIOSGA027749, BGIOSGA000496, BGIOSGA033492, BGIOSGA015231, BGIOSGA013631, BGIOSGA033296, BGIOSGA035796, BGIOSGA023234, BGIOSGA036685, BGIOSGA011666, BGIOSGA011176, BGIOSGA011167, BGIOSGA008803, BGIOSGA031659, BGIOSGA014308, BGIOSGA020129, BGIOSGA006363, BGIOSGA019076, BGIOSGA011499, BGIOSGA013537, BGIOSGA000296, BGIOSGA003910, BGIOSGA029668,
BGIOSGA018455, BGIOSGA006911, BGIOSGA000868, BGIOSGA012868, BGIOSGA030238, BGIOSGA005195, BGIOSGA014165, BGIOSGA010679, BGIOSGA024997, BGIOSGA025850, BGIOSGA017895, BGIOSGA026084, BGIOSGA022357, BGIOSGA020703, BGIOSGA028041, BGIOSGA024782, BGIOSGA026665, BGIOSGA012995, BGIOSGA021580, BGIOSGA038867, BGIOSGA022264, BGIOSGA011931, BGIOSGA019630, BGIOSGA011795, BGIOSGA001916,
BGIOSGA000502, BGIOSGA009553, BGIOSGA012085, BGIOSGA035394, BGIOSGA014966, BGIOSGA014925, BGIOSGA024762, BGIOSGA033680, BGIOSGA037649, BGIOSGA029493, BGIOSGA015938, BGIOSGA040490, BGIOSGA025777, BGIOSGA025418, BGIOSGA037377, BGIOSGA000907, BGIOSGA033627, BGIOSGA027403, BGIOSGA000249, BGIOSGA019233, BGIOSGA002659, BGIOSGA036401, BGIOSGA009661, BGIOSGA028323, BGIOSGA028703,
BGIOSGA012609, BGIOSGA037069, BGIOSGA005691, BGIOSGA026807, BGIOSGA000575, BGIOSGA013510, BGIOSGA027719, BGIOSGA020973, BGIOSGA037288, BGIOSGA008687, BGIOSGA021924, BGIOSGA028528, BGIOSGA018680, BGIOSGA012728, BGIOSGA025471, BGIOSGA003675, BGIOSGA014286, BGIOSGA038047, BGIOSGA037655, BGIOSGA031351, BGIOSGA028873, BGIOSGA030587, BGIOSGA028682, BGIOSGA027515, BGIOSGA020936,
BGIOSGA030416, BGIOSGA019157, BGIOSGA001293, BGIOSGA028687, BGIOSGA014584, BGIOSGA021312, BGIOSGA019281, BGIOSGA003530, BGIOSGA006339, BGIOSGA025750, BGIOSGA016992, BGIOSGA016259, BGIOSGA021009, BGIOSGA034927, BGIOSGA005206, BGIOSGA022396, BGIOSGA019330, BGIOSGA027990, BGIOSGA025171, BGIOSGA011473, BGIOSGA017416, BGIOSGA029004, BGIOSGA000242, BGIOSGA037808, BGIOSGA038723,
BGIOSGA018500, BGIOSGA002967, BGIOSGA011692, BGIOSGA018047, BGIOSGA027089, BGIOSGA034267, BGIOSGA007333, BGIOSGA014773, BGIOSGA014633, BGIOSGA035366, BGIOSGA020544, BGIOSGA002899, BGIOSGA029880, BGIOSGA037818, BGIOSGA023900, BGIOSGA027354, BGIOSGA034956, BGIOSGA037123, BGIOSGA002256, BGIOSGA022966, BGIOSGA030844, BGIOSGA021393, BGIOSGA034092, BGIOSGA006086, BGIOSGA014619,
BGIOSGA007761, BGIOSGA003166, BGIOSGA008290, BGIOSGA025185, BGIOSGA035872, BGIOSGA027457, BGIOSGA029540, BGIOSGA022366, BGIOSGA014715, BGIOSGA028503, BGIOSGA037414, BGIOSGA029347, BGIOSGA018218, BGIOSGA021603, BGIOSGA022928, BGIOSGA000405, BGIOSGA038726, BGIOSGA008350, BGIOSGA019972, BGIOSGA016798, BGIOSGA003980, BGIOSGA002813, BGIOSGA035305, BGIOSGA008438, BGIOSGA003098,
BGIOSGA017731, BGIOSGA007414, BGIOSGA012361, BGIOSGA018827, BGIOSGA009845, BGIOSGA001502, BGIOSGA029981, BGIOSGA023026, BGIOSGA025338, BGIOSGA023224, BGIOSGA018690, BGIOSGA007248, BGIOSGA009791, BGIOSGA035103, BGIOSGA038226, BGIOSGA025252, BGIOSGA013483, BGIOSGA019431, BGIOSGA028979, BGIOSGA023477, BGIOSGA008365, BGIOSGA028749, BGIOSGA016419, BGIOSGA006680, BGIOSGA001368,
BGIOSGA010726, BGIOSGA008997, BGIOSGA002094, BGIOSGA000580, BGIOSGA005914, BGIOSGA017227, BGIOSGA034214, BGIOSGA003164, BGIOSGA035874, BGIOSGA011634, BGIOSGA014697, BGIOSGA031087, BGIOSGA004954, BGIOSGA036241, BGIOSGA025966, BGIOSGA009587, BGIOSGA013299, BGIOSGA032052, BGIOSGA027211, BGIOSGA013288, BGIOSGA011388, BGIOSGA034351, BGIOSGA015880, BGIOSGA031746, BGIOSGA033087,
BGIOSGA013135, BGIOSGA026165, BGIOSGA030494, BGIOSGA003551, BGIOSGA004507, BGIOSGA014770, BGIOSGA000940, BGIOSGA024546, BGIOSGA020083, BGIOSGA033730, BGIOSGA016772, BGIOSGA002079, BGIOSGA017064, BGIOSGA000817, BGIOSGA020496, BGIOSGA035356, BGIOSGA025182, BGIOSGA015437, BGIOSGA006422, BGIOSGA024915, BGIOSGA002366, BGIOSGA011683, BGIOSGA003385, BGIOSGA000547, BGIOSGA033077,
BGIOSGA034999, BGIOSGA030626, BGIOSGA030699, BGIOSGA017476, BGIOSGA030594, BGIOSGA034447, BGIOSGA034931, BGIOSGA007561, BGIOSGA011720, BGIOSGA019322, BGIOSGA016296, BGIOSGA033182, BGIOSGA034181, BGIOSGA009655, BGIOSGA010011, BGIOSGA019852, BGIOSGA009323, BGIOSGA017082, BGIOSGA010279, BGIOSGA033068, BGIOSGA031308, BGIOSGA014388, BGIOSGA009109, BGIOSGA028421, BGIOSGA022512,
BGIOSGA003852, BGIOSGA021471, BGIOSGA010725, BGIOSGA010054, BGIOSGA028984, BGIOSGA025140, BGIOSGA004257, BGIOSGA005449, BGIOSGA028650, BGIOSGA025390, BGIOSGA000059, BGIOSGA020260, BGIOSGA002419, BGIOSGA032768, BGIOSGA033767, BGIOSGA026601, BGIOSGA002542, BGIOSGA011682, BGIOSGA027851, BGIOSGA018689, BGIOSGA005317, BGIOSGA010745, BGIOSGA033043, BGIOSGA030032, BGIOSGA024011,
BGIOSGA018830, BGIOSGA026527, BGIOSGA034680, BGIOSGA031687, BGIOSGA018873, BGIOSGA010924, BGIOSGA015650, BGIOSGA029170, BGIOSGA018662, BGIOSGA011429, BGIOSGA004751, BGIOSGA035837, BGIOSGA024119, BGIOSGA002280, BGIOSGA016002, BGIOSGA016372, BGIOSGA022229, BGIOSGA039148, BGIOSGA012300, BGIOSGA023379, BGIOSGA033806, BGIOSGA023967, BGIOSGA005509, BGIOSGA036714, BGIOSGA033647,
BGIOSGA010486, BGIOSGA039507, BGIOSGA000331, BGIOSGA036647, BGIOSGA009835, BGIOSGA007534, BGIOSGA010646, BGIOSGA016446, BGIOSGA030417, BGIOSGA000448, BGIOSGA021108, BGIOSGA013837, BGIOSGA022029, BGIOSGA007579, BGIOSGA002559, BGIOSGA034773, BGIOSGA015458, BGIOSGA019857, BGIOSGA004168, BGIOSGA019209, BGIOSGA015154, BGIOSGA029186, BGIOSGA033465, BGIOSGA011867, BGIOSGA013596,
BGIOSGA033978, BGIOSGA012925, BGIOSGA001182, BGIOSGA019194, BGIOSGA024047, BGIOSGA029567, BGIOSGA020540, BGIOSGA003197, BGIOSGA022335, BGIOSGA017206, BGIOSGA012862, BGIOSGA005680, BGIOSGA001220, BGIOSGA003608, BGIOSGA036719, BGIOSGA015550, BGIOSGA033957, BGIOSGA008790, BGIOSGA018762, BGIOSGA000887, BGIOSGA016399, BGIOSGA007571, BGIOSGA017862, BGIOSGA027970, BGIOSGA019259,
BGIOSGA011374, BGIOSGA021977, BGIOSGA034419, BGIOSGA003117, BGIOSGA008267, BGIOSGA009821, BGIOSGA007804, BGIOSGA021498, BGIOSGA011094, BGIOSGA016579, BGIOSGA013115, BGIOSGA032457, BGIOSGA030768, BGIOSGA033370, BGIOSGA023901, BGIOSGA004043, BGIOSGA003174, BGIOSGA016817, BGIOSGA020896, BGIOSGA033431, BGIOSGA010208, BGIOSGA013366, BGIOSGA036968, BGIOSGA030934, BGIOSGA009855,
BGIOSGA001910, BGIOSGA016387, BGIOSGA035511, BGIOSGA033701, BGIOSGA034913, BGIOSGA030411, BGIOSGA015480, BGIOSGA035627, BGIOSGA026200, BGIOSGA010327, BGIOSGA019046, BGIOSGA003327, BGIOSGA004732, BGIOSGA023904, BGIOSGA029267, BGIOSGA017697, BGIOSGA016309, BGIOSGA018033, BGIOSGA029348, BGIOSGA033095, BGIOSGA002122, BGIOSGA027100, BGIOSGA001657, BGIOSGA012825, BGIOSGA029701,
BGIOSGA002786, BGIOSGA021365, BGIOSGA023778, BGIOSGA012272, BGIOSGA020989, BGIOSGA001772, BGIOSGA016751, BGIOSGA014045, BGIOSGA006180, BGIOSGA027636, BGIOSGA007721, BGIOSGA013723, BGIOSGA036449, BGIOSGA008511, BGIOSGA007557, BGIOSGA009327, BGIOSGA005922, BGIOSGA017735, BGIOSGA029400, BGIOSGA009583, BGIOSGA000277, BGIOSGA030655, BGIOSGA027169, BGIOSGA010706, BGIOSGA032970,
BGIOSGA034566, BGIOSGA016604, BGIOSGA012408, BGIOSGA013447, BGIOSGA013780, BGIOSGA028089, BGIOSGA021864, BGIOSGA034093, BGIOSGA020748, BGIOSGA012980, BGIOSGA017592, BGIOSGA008595, BGIOSGA022423, BGIOSGA003205, BGIOSGA014339, BGIOSGA026282, BGIOSGA032621, BGIOSGA027224, BGIOSGA032687, BGIOSGA001620, BGIOSGA034211, BGIOSGA012722, BGIOSGA012888, BGIOSGA016640, BGIOSGA036791,
BGIOSGA037191, BGIOSGA023817, BGIOSGA018707, BGIOSGA032453, BGIOSGA007352, BGIOSGA018004, BGIOSGA005292, BGIOSGA036246, BGIOSGA006973, BGIOSGA002433, BGIOSGA033165, BGIOSGA003247, BGIOSGA009265, BGIOSGA019571, BGIOSGA015193, BGIOSGA011149, BGIOSGA021272, BGIOSGA031577, BGIOSGA000098, BGIOSGA029673, BGIOSGA013031, BGIOSGA010053, BGIOSGA016705, BGIOSGA031265, BGIOSGA034065,
BGIOSGA025636, BGIOSGA002188, BGIOSGA021798, BGIOSGA028447, BGIOSGA016158, BGIOSGA013236, BGIOSGA006641, BGIOSGA020895, BGIOSGA005577, BGIOSGA012407, BGIOSGA037426, BGIOSGA009634, BGIOSGA009020, BGIOSGA040118, BGIOSGA004080, BGIOSGA012588, BGIOSGA017674, BGIOSGA026446, BGIOSGA029869, BGIOSGA030854, BGIOSGA037957, BGIOSGA040282, BGIOSGA023334, BGIOSGA022120, BGIOSGA031575,
BGIOSGA014615, BGIOSGA018043, BGIOSGA012452, BGIOSGA020757, BGIOSGA010275, BGIOSGA027256, BGIOSGA019292, BGIOSGA009933, BGIOSGA007950, BGIOSGA028017, BGIOSGA015374, BGIOSGA015927, BGIOSGA032194, BGIOSGA000328, BGIOSGA017866, BGIOSGA038284, BGIOSGA009203, BGIOSGA005973, BGIOSGA009856, BGIOSGA019008, BGIOSGA023687, BGIOSGA003652, BGIOSGA013045, BGIOSGA028715, BGIOSGA026080,
BGIOSGA023466, BGIOSGA009863, BGIOSGA007154, BGIOSGA011369, BGIOSGA000444, BGIOSGA036094, BGIOSGA037622, BGIOSGA031409, BGIOSGA009266, BGIOSGA022354, BGIOSGA005446, BGIOSGA026564, BGIOSGA035965, BGIOSGA007445, BGIOSGA013020, BGIOSGA026838, BGIOSGA000780, BGIOSGA008204, BGIOSGA039744, BGIOSGA012214, BGIOSGA004774, BGIOSGA014000, BGIOSGA005841, BGIOSGA003841, BGIOSGA023773,
BGIOSGA007628, BGIOSGA001259, BGIOSGA029766, BGIOSGA023703, BGIOSGA027688, BGIOSGA035861, BGIOSGA006341, BGIOSGA003485, BGIOSGA011137, BGIOSGA014957, BGIOSGA029105, BGIOSGA003869, BGIOSGA024733, BGIOSGA029074, BGIOSGA016481, BGIOSGA025093, BGIOSGA035384, BGIOSGA005439, BGIOSGA021278, BGIOSGA033495, BGIOSGA034316, BGIOSGA013432, BGIOSGA030884, BGIOSGA036629, BGIOSGA028125,
BGIOSGA011662, BGIOSGA011653, BGIOSGA018536, BGIOSGA026177, BGIOSGA019361, BGIOSGA012014, BGIOSGA015507, BGIOSGA011614, BGIOSGA007378, BGIOSGA017963, BGIOSGA023824, BGIOSGA021823, BGIOSGA021689, BGIOSGA035893, BGIOSGA012203, BGIOSGA011597, BGIOSGA007284, BGIOSGA015794, BGIOSGA029855, BGIOSGA004866, BGIOSGA010905, BGIOSGA032695, BGIOSGA006348, BGIOSGA021476, BGIOSGA021175,
BGIOSGA025600, BGIOSGA027929, BGIOSGA011514, BGIOSGA006857, BGIOSGA006404, BGIOSGA007996, BGIOSGA026921, BGIOSGA007769, BGIOSGA019118, BGIOSGA013087, BGIOSGA027634, BGIOSGA031703, BGIOSGA013881, BGIOSGA029676, BGIOSGA006454, BGIOSGA035567, BGIOSGA013067, BGIOSGA020634, BGIOSGA008024, BGIOSGA009536, BGIOSGA032002, BGIOSGA026271, BGIOSGA024909, BGIOSGA025432, BGIOSGA019257,
BGIOSGA012007, BGIOSGA037535, BGIOSGA016483, BGIOSGA023173, BGIOSGA006902, BGIOSGA010063, BGIOSGA008209, BGIOSGA029507, BGIOSGA028424, BGIOSGA016109, BGIOSGA029273, BGIOSGA036057, BGIOSGA038934, BGIOSGA018749, BGIOSGA032747, BGIOSGA032773, BGIOSGA013351, BGIOSGA003754, BGIOSGA016277, BGIOSGA020203, BGIOSGA026634, BGIOSGA032643, BGIOSGA032679, BGIOSGA018824, BGIOSGA014985,
BGIOSGA027669, BGIOSGA009233, BGIOSGA022069, BGIOSGA035349, BGIOSGA036139, BGIOSGA024768, BGIOSGA033133, BGIOSGA023579, BGIOSGA031423, BGIOSGA022481, BGIOSGA019094, BGIOSGA002944, BGIOSGA029410, BGIOSGA014073, BGIOSGA024983, BGIOSGA031522, BGIOSGA018565, BGIOSGA025015, BGIOSGA012260, BGIOSGA007233, BGIOSGA020192, BGIOSGA024869, BGIOSGA013647, BGIOSGA013734, BGIOSGA011419,
BGIOSGA015434, BGIOSGA002231, BGIOSGA012773, BGIOSGA008021, BGIOSGA025868, BGIOSGA027759, BGIOSGA022772, BGIOSGA034703, BGIOSGA017641, BGIOSGA026111, BGIOSGA006863, BGIOSGA012029, BGIOSGA010876, BGIOSGA020861, BGIOSGA021934, BGIOSGA014818, BGIOSGA005603, BGIOSGA007986, BGIOSGA012897, BGIOSGA025563, BGIOSGA014243, BGIOSGA037306, BGIOSGA007834, BGIOSGA023963, BGIOSGA019771,
BGIOSGA017216, BGIOSGA002614, BGIOSGA011802, BGIOSGA030848, BGIOSGA031537, BGIOSGA016903, BGIOSGA029801, BGIOSGA021728, BGIOSGA013940, BGIOSGA015398, BGIOSGA001787, BGIOSGA017598, BGIOSGA002908, BGIOSGA001804, BGIOSGA013235, BGIOSGA029215, BGIOSGA024013, BGIOSGA025673, BGIOSGA034599, BGIOSGA027698, BGIOSGA004990, BGIOSGA021438, BGIOSGA002709, BGIOSGA026950, BGIOSGA017586,
BGIOSGA034584, BGIOSGA007128, BGIOSGA002960, BGIOSGA038486, BGIOSGA001184, BGIOSGA014886, BGIOSGA012698, BGIOSGA013383, BGIOSGA022276, BGIOSGA006842, BGIOSGA014560, BGIOSGA037505, BGIOSGA026069, BGIOSGA037090, BGIOSGA018294, BGIOSGA031058, BGIOSGA022443, BGIOSGA001260, BGIOSGA012120, BGIOSGA002329, BGIOSGA010736, BGIOSGA038580, BGIOSGA013459, BGIOSGA026547, BGIOSGA030267,
BGIOSGA000410, BGIOSGA040669, BGIOSGA021117, BGIOSGA031889, BGIOSGA037837, BGIOSGA006299, BGIOSGA034108, BGIOSGA032629, BGIOSGA030803, BGIOSGA019108, BGIOSGA036542, BGIOSGA026941, BGIOSGA012097, BGIOSGA013304, BGIOSGA029406, BGIOSGA014133, BGIOSGA034376, BGIOSGA027221, BGIOSGA017628, BGIOSGA017471, BGIOSGA015229, BGIOSGA036468, BGIOSGA031097, BGIOSGA035739, BGIOSGA014906,
BGIOSGA035925, BGIOSGA011584, BGIOSGA034516, BGIOSGA001692, BGIOSGA025384, BGIOSGA028976, BGIOSGA028870, BGIOSGA018393, BGIOSGA020332, BGIOSGA036109, BGIOSGA008896, BGIOSGA027327, BGIOSGA028400, BGIOSGA015219, BGIOSGA017608, BGIOSGA033146, BGIOSGA010375, BGIOSGA031258, BGIOSGA035028, BGIOSGA038017, BGIOSGA032377, BGIOSGA001747, BGIOSGA031700, BGIOSGA026170, BGIOSGA021753,
BGIOSGA025881, BGIOSGA014927, BGIOSGA035093, BGIOSGA026106, BGIOSGA036147, BGIOSGA013982, BGIOSGA002398, BGIOSGA012418, BGIOSGA002492, BGIOSGA017393, BGIOSGA015068, BGIOSGA036582, BGIOSGA006108, BGIOSGA022542, BGIOSGA015741, BGIOSGA008283, BGIOSGA012637, BGIOSGA025294, BGIOSGA007636, BGIOSGA022137, BGIOSGA024056, BGIOSGA029210, BGIOSGA028911, BGIOSGA028888, BGIOSGA026064,
BGIOSGA034044, BGIOSGA014831, BGIOSGA023786, BGIOSGA029553, BGIOSGA023055, BGIOSGA030681, BGIOSGA016482, BGIOSGA017401, BGIOSGA016434, BGIOSGA028353, BGIOSGA009616, BGIOSGA024073, BGIOSGA037850, BGIOSGA037089, BGIOSGA017577, BGIOSGA019156, BGIOSGA034243, BGIOSGA015617, BGIOSGA001004, BGIOSGA027760, BGIOSGA013530, BGIOSGA033047, BGIOSGA030106, BGIOSGA019966, BGIOSGA034844,
BGIOSGA023559, BGIOSGA001241, BGIOSGA015749, BGIOSGA031027, BGIOSGA021177, BGIOSGA037738, BGIOSGA035691, BGIOSGA006132, BGIOSGA030883, BGIOSGA031670, BGIOSGA025091, BGIOSGA020098, BGIOSGA019707, BGIOSGA032260, BGIOSGA036740, BGIOSGA031402, BGIOSGA004914, BGIOSGA023875, BGIOSGA012290, BGIOSGA030000, BGIOSGA018911, BGIOSGA020660, BGIOSGA034847, BGIOSGA026083, BGIOSGA001985,
BGIOSGA025334, BGIOSGA021856, BGIOSGA034286, BGIOSGA010544, BGIOSGA014873, BGIOSGA031665, BGIOSGA003109, BGIOSGA033394, BGIOSGA015069, BGIOSGA025912, BGIOSGA013491, BGIOSGA002174, BGIOSGA008230, BGIOSGA023476, BGIOSGA035594, BGIOSGA025434, BGIOSGA035770, BGIOSGA029114, BGIOSGA024995, BGIOSGA038287, BGIOSGA035088, BGIOSGA003455, BGIOSGA007556, BGIOSGA020189, BGIOSGA005056,
BGIOSGA036022, BGIOSGA035002, BGIOSGA007152, BGIOSGA033403, BGIOSGA028827, BGIOSGA028933, BGIOSGA034432, BGIOSGA037118, BGIOSGA030007, BGIOSGA027974, BGIOSGA034952, BGIOSGA021472, BGIOSGA037178, BGIOSGA016564, BGIOSGA004944, BGIOSGA034856, BGIOSGA029368, BGIOSGA001041, BGIOSGA029463, BGIOSGA006939, BGIOSGA023972, BGIOSGA014132, BGIOSGA027326, BGIOSGA009421, BGIOSGA032037,
BGIOSGA026698, BGIOSGA019869, BGIOSGA013967, BGIOSGA040738, BGIOSGA032696, BGIOSGA034463, BGIOSGA004166, BGIOSGA019646, BGIOSGA021661, BGIOSGA031047, BGIOSGA004145, BGIOSGA037916, BGIOSGA004472, BGIOSGA016438, BGIOSGA037581, BGIOSGA036802, BGIOSGA030182, BGIOSGA019381, BGIOSGA035582, BGIOSGA035048, BGIOSGA025787, BGIOSGA038282, BGIOSGA019949, BGIOSGA003236, BGIOSGA008288,
BGIOSGA028868, BGIOSGA012434, BGIOSGA030489, BGIOSGA035440, BGIOSGA008711, BGIOSGA031849, BGIOSGA029657, BGIOSGA004911, BGIOSGA024940, BGIOSGA025661, BGIOSGA029887, BGIOSGA006833, BGIOSGA036521, BGIOSGA026724, BGIOSGA003425, BGIOSGA005126, BGIOSGA014928, BGIOSGA037109, BGIOSGA036912, BGIOSGA017728, BGIOSGA004946, BGIOSGA024985, BGIOSGA006693, BGIOSGA035619, BGIOSGA004839,
BGIOSGA018068, BGIOSGA011119, BGIOSGA025335, BGIOSGA025435, BGIOSGA004006, BGIOSGA013430, BGIOSGA025899, BGIOSGA003261, BGIOSGA029292, BGIOSGA025676, BGIOSGA000911, BGIOSGA036812, BGIOSGA027512, BGIOSGA006744, BGIOSGA021877, BGIOSGA015887, BGIOSGA016826, BGIOSGA003268, BGIOSGA034779, BGIOSGA005192, BGIOSGA004981, BGIOSGA000431, BGIOSGA008211, BGIOSGA012591, BGIOSGA005460,
BGIOSGA034042, BGIOSGA000568, BGIOSGA020756, BGIOSGA021787, BGIOSGA014675, BGIOSGA026574, BGIOSGA019004, BGIOSGA016746, BGIOSGA024441, BGIOSGA023210, BGIOSGA010991, BGIOSGA036730, BGIOSGA033769, BGIOSGA021334, BGIOSGA001716, BGIOSGA010047, BGIOSGA026754, BGIOSGA024835, BGIOSGA032939, BGIOSGA031533, BGIOSGA037225, BGIOSGA007225, BGIOSGA024938, BGIOSGA005646, BGIOSGA026861,
BGIOSGA040711, BGIOSGA023787, BGIOSGA001345, BGIOSGA025529, BGIOSGA024665, BGIOSGA001472, BGIOSGA016678, BGIOSGA031207, BGIOSGA026612, BGIOSGA015010, BGIOSGA035198, BGIOSGA013093, BGIOSGA037077, BGIOSGA004687, BGIOSGA021587, BGIOSGA026355, BGIOSGA034880, BGIOSGA013615, BGIOSGA030584, BGIOSGA022792, BGIOSGA036830, BGIOSGA036593, BGIOSGA028939, BGIOSGA037138, BGIOSGA031979,
BGIOSGA035409, BGIOSGA002904, BGIOSGA012204, BGIOSGA036983, BGIOSGA030924, BGIOSGA033414, BGIOSGA033560, BGIOSGA005184, BGIOSGA025028, BGIOSGA029479, BGIOSGA025181, BGIOSGA027962, BGIOSGA006661, BGIOSGA001530, BGIOSGA037552, BGIOSGA013640, BGIOSGA040619, BGIOSGA014269, BGIOSGA026321, BGIOSGA035998, BGIOSGA005727, BGIOSGA019112, BGIOSGA028740, BGIOSGA010754, BGIOSGA023253,
BGIOSGA016618, BGIOSGA011317, BGIOSGA040607, BGIOSGA012415, BGIOSGA037826, BGIOSGA034337, BGIOSGA015789, BGIOSGA003244, BGIOSGA025546, BGIOSGA022187, BGIOSGA039324, BGIOSGA018949, BGIOSGA030749, BGIOSGA033479, BGIOSGA005066, BGIOSGA014769, BGIOSGA000643, BGIOSGA037068, BGIOSGA028322, BGIOSGA017382, BGIOSGA013329, BGIOSGA013433, BGIOSGA027067, BGIOSGA032619, BGIOSGA019187,
BGIOSGA012103, BGIOSGA020344, BGIOSGA000050, BGIOSGA015940, BGIOSGA037677, BGIOSGA022976, BGIOSGA022323, BGIOSGA002084, BGIOSGA001278, BGIOSGA010314, BGIOSGA005367, BGIOSGA028878, BGIOSGA008683, BGIOSGA032635, BGIOSGA036666, BGIOSGA010348, BGIOSGA023811, BGIOSGA026223, BGIOSGA022411, BGIOSGA036526, BGIOSGA025004, BGIOSGA010600, BGIOSGA015630, BGIOSGA018823, BGIOSGA004222,
BGIOSGA024173, BGIOSGA009740, BGIOSGA026305, BGIOSGA001729, BGIOSGA022383, BGIOSGA017042, BGIOSGA002298, BGIOSGA022142, BGIOSGA007426, BGIOSGA040671, BGIOSGA023797, BGIOSGA020263, BGIOSGA002508, BGIOSGA018364, BGIOSGA014089, BGIOSGA021626, BGIOSGA011253, BGIOSGA002107, BGIOSGA023446, BGIOSGA001871, BGIOSGA003983, BGIOSGA000072, BGIOSGA012642, BGIOSGA020857, BGIOSGA029124,
BGIOSGA009727, BGIOSGA002823, BGIOSGA025798, BGIOSGA024083, BGIOSGA027966, BGIOSGA001420, BGIOSGA004682, BGIOSGA009107, BGIOSGA023450, BGIOSGA020325, BGIOSGA009537, BGIOSGA040742, BGIOSGA022405, BGIOSGA007819, BGIOSGA009030, BGIOSGA013215, BGIOSGA002023, BGIOSGA007637, BGIOSGA004619, BGIOSGA030466, BGIOSGA015050, BGIOSGA025804, BGIOSGA007520, BGIOSGA023930, BGIOSGA000271,
BGIOSGA025043, BGIOSGA020881, BGIOSGA033258, BGIOSGA024727, BGIOSGA013478, BGIOSGA031243, BGIOSGA032353, BGIOSGA034526, BGIOSGA019424, BGIOSGA001287, BGIOSGA006942, BGIOSGA005061, BGIOSGA019879, BGIOSGA022173, BGIOSGA018807, BGIOSGA029106, BGIOSGA028576, BGIOSGA001323, BGIOSGA020837, BGIOSGA004118, BGIOSGA022247, BGIOSGA017365, BGIOSGA030745, BGIOSGA007930, BGIOSGA007929,
BGIOSGA037393, BGIOSGA009351, BGIOSGA028983, BGIOSGA018225, BGIOSGA004513, BGIOSGA018420, BGIOSGA008412, BGIOSGA025587, BGIOSGA007385, BGIOSGA005257, BGIOSGA034679, BGIOSGA025053, BGIOSGA005542, BGIOSGA035435, BGIOSGA033942, BGIOSGA004315, BGIOSGA031487, BGIOSGA021054, BGIOSGA019472, BGIOSGA007649, BGIOSGA019710, BGIOSGA025703, BGIOSGA017884, BGIOSGA005174, BGIOSGA020566,
BGIOSGA010458, BGIOSGA027640, BGIOSGA008033, BGIOSGA036060, BGIOSGA034311, BGIOSGA030297, BGIOSGA002668, BGIOSGA025401, BGIOSGA030833, BGIOSGA033427, BGIOSGA028602, BGIOSGA037352, BGIOSGA017882, BGIOSGA032908, BGIOSGA035883, BGIOSGA032880, BGIOSGA003848, BGIOSGA025170, BGIOSGA009277, BGIOSGA017593, BGIOSGA008102, BGIOSGA035206, BGIOSGA024944, BGIOSGA019145, BGIOSGA022827,
BGIOSGA030389, BGIOSGA030715, BGIOSGA015303, BGIOSGA008870, BGIOSGA036553, BGIOSGA012610, BGIOSGA029308, BGIOSGA008414, BGIOSGA023171, BGIOSGA000748, BGIOSGA010264, BGIOSGA007372, BGIOSGA004740, BGIOSGA008526, BGIOSGA007690, BGIOSGA022297, BGIOSGA037887, BGIOSGA012664, BGIOSGA018821, BGIOSGA004502, BGIOSGA018268, BGIOSGA018756, BGIOSGA030890, BGIOSGA024112, BGIOSGA012196,
BGIOSGA037886, BGIOSGA037615, BGIOSGA008381, BGIOSGA024929, BGIOSGA010584, BGIOSGA001818, BGIOSGA020232, BGIOSGA006137, BGIOSGA006344, BGIOSGA019152, BGIOSGA031206, BGIOSGA012154, BGIOSGA020061, BGIOSGA024780, BGIOSGA002010, BGIOSGA037317, BGIOSGA018877, BGIOSGA033102, BGIOSGA025012, BGIOSGA021320, BGIOSGA031356, BGIOSGA007024, BGIOSGA025438, BGIOSGA006409, BGIOSGA025259,
BGIOSGA019248, BGIOSGA034630, BGIOSGA011299, BGIOSGA035875, BGIOSGA015435, BGIOSGA030909, BGIOSGA031368, BGIOSGA007779, BGIOSGA029200, BGIOSGA011932, BGIOSGA036677, BGIOSGA008446, BGIOSGA018070, BGIOSGA021018, BGIOSGA013603, BGIOSGA019207, BGIOSGA023116, BGIOSGA020357, BGIOSGA032165, BGIOSGA024588, BGIOSGA005191, BGIOSGA032592, BGIOSGA012031, BGIOSGA033870, BGIOSGA018970,
BGIOSGA034365, BGIOSGA020573, BGIOSGA030192, BGIOSGA000884, BGIOSGA038373, BGIOSGA018543, BGIOSGA035501, BGIOSGA003668, BGIOSGA030974, BGIOSGA034997, BGIOSGA029877, BGIOSGA036186, BGIOSGA002104, BGIOSGA008229, BGIOSGA021517, BGIOSGA018323, BGIOSGA016997, BGIOSGA014913, BGIOSGA021542, BGIOSGA003505, BGIOSGA010298, BGIOSGA010501, BGIOSGA026762, BGIOSGA023569, BGIOSGA023118,
BGIOSGA006600, BGIOSGA032813, BGIOSGA002198, BGIOSGA001610, BGIOSGA019230, BGIOSGA015081, BGIOSGA035620, BGIOSGA030669, BGIOSGA011367, BGIOSGA012464, BGIOSGA036524, BGIOSGA015185, BGIOSGA013800, BGIOSGA012168, BGIOSGA022829, BGIOSGA019597, BGIOSGA001849, BGIOSGA037616, BGIOSGA014244, BGIOSGA005771, BGIOSGA012457, BGIOSGA004995, BGIOSGA040055, BGIOSGA028676, BGIOSGA010993,
BGIOSGA029232, BGIOSGA031184, BGIOSGA000753, BGIOSGA029109, BGIOSGA004558, BGIOSGA024054, BGIOSGA010614, BGIOSGA027991, BGIOSGA036196, BGIOSGA017072, BGIOSGA024234, BGIOSGA010329, BGIOSGA016047, BGIOSGA000708, BGIOSGA037614, BGIOSGA011407, BGIOSGA034178, BGIOSGA012111, BGIOSGA009839, BGIOSGA009593, BGIOSGA034699, BGIOSGA006656, BGIOSGA037639, BGIOSGA013065, BGIOSGA011433,
BGIOSGA009238, BGIOSGA009676, BGIOSGA019550, BGIOSGA011854, BGIOSGA039967, BGIOSGA010613, BGIOSGA028033, BGIOSGA022477, BGIOSGA002951, BGIOSGA006238, BGIOSGA020526, BGIOSGA009730, BGIOSGA011417, BGIOSGA007548, BGIOSGA001731, BGIOSGA013112, BGIOSGA028566, BGIOSGA040745, BGIOSGA008908, BGIOSGA017091, BGIOSGA014547, BGIOSGA005413, BGIOSGA037324, BGIOSGA037983, BGIOSGA031935,
BGIOSGA015358, BGIOSGA030907, BGIOSGA011174, BGIOSGA019327, BGIOSGA017747, BGIOSGA008273, BGIOSGA018636, BGIOSGA030392, BGIOSGA024653, BGIOSGA003478, BGIOSGA037698, BGIOSGA001884, BGIOSGA030829, BGIOSGA019906, BGIOSGA037094, BGIOSGA014621, BGIOSGA032904, BGIOSGA007682, BGIOSGA017173, BGIOSGA040559, BGIOSGA014864, BGIOSGA032193, BGIOSGA033423, BGIOSGA012657, BGIOSGA002950,
BGIOSGA012388, BGIOSGA026573, BGIOSGA000751, BGIOSGA034321, BGIOSGA013959, BGIOSGA037831, BGIOSGA023781, BGIOSGA023216, BGIOSGA012526, BGIOSGA020355, BGIOSGA011228, BGIOSGA032737, BGIOSGA036796, BGIOSGA031400, BGIOSGA040079, BGIOSGA007652, BGIOSGA022913, BGIOSGA029512, BGIOSGA012367, BGIOSGA031564, BGIOSGA035728, BGIOSGA020792, BGIOSGA012760, BGIOSGA023745, BGIOSGA030441,
BGIOSGA024526, BGIOSGA032620, BGIOSGA020063, BGIOSGA024094, BGIOSGA007695, BGIOSGA031697, BGIOSGA012632, BGIOSGA000162, BGIOSGA036165, BGIOSGA018204, BGIOSGA018261, BGIOSGA017430, BGIOSGA004002, BGIOSGA013856, BGIOSGA033188, BGIOSGA011100, BGIOSGA039098, BGIOSGA021031, BGIOSGA012978, BGIOSGA037538, BGIOSGA036739, BGIOSGA009555, BGIOSGA015083, BGIOSGA033977, BGIOSGA001675,
BGIOSGA020774, BGIOSGA035256, BGIOSGA011724, BGIOSGA036136, BGIOSGA000423, BGIOSGA021967, BGIOSGA017606, BGIOSGA016186, BGIOSGA029051, BGIOSGA000051, BGIOSGA029271, BGIOSGA027347, BGIOSGA024577, BGIOSGA018811, BGIOSGA030823, BGIOSGA037447, BGIOSGA030785, BGIOSGA000063, BGIOSGA011762, BGIOSGA031961, BGIOSGA034148, BGIOSGA034697, BGIOSGA015531, BGIOSGA002945, BGIOSGA023789
